Organism: Anoxybacter fermentans. Proteins placed by automatic annotation (unreviewed entries).

Sub-pathway: 2-amino-4-hydroxy-6-hydroxymethyl-7,8-dihydropteridine diphosphate from 7,8-dihydroneopterin triphosphate
Step 3 of 4: dihydroneopterin aldolase (EC 4.1.2.25). Genes: BBF96_08505 (A0A3S9SYN7)
  7,8-dihydroneopterin = 6-hydroxymethyl-7,8-dihydropterin + glycolaldehyde [RHEA:10540]
Step 4 of 4: 2-amino-4-hydroxy-6-hydroxymethyldihydropteridine diphosphokinase (EC 2.7.6.3). Genes: BBF96_08500 (A0A3S9SYT0)
  6-hydroxymethyl-7,8-dihydropterin + ATP = (7,8-dihydropterin-6-yl)methyl diphosphate + AMP + H(+) [RHEA:11412]

Sub-pathway: 7,8-dihydrofolate from 2-amino-4-hydroxy-6-hydroxymethyl-7,8-dihydropteridine diphosphate and 4-aminobenzoate
Step 1 of 2: dihydropteroate synthase (EC 2.5.1.15). Genes: BBF96_08510 (A0A3Q9HR12)
  (7,8-dihydropterin-6-yl)methyl diphosphate + 4-aminobenzoate = 7,8-dihydropteroate + diphosphate [RHEA:19949]

Pathway: tetrahydrofolate biosynthesis (cofactor biosynthesis) in Anoxybacter fermentans.
